Alanine biosynthesis III

Organism: Phoenix dactylifera
Source: Plant Reactome R-PDA-1119319; GO: alanine biosynthetic process (GO:0006523)

Inferred computationally, by protein orthology, from the curated rice pathway; names of forms and residue numbers follow that pathway's proteins.

Parent pathway: Amino acid biosynthesis

Steps:

(1) protein L-cysteine+ free L-cysteine->protein-S-sulfanylcysteine+L-alanine plastidic
Reaction: a protein L-cysteine + L-Cys => a protein-S-sulfanylcysteine + L-Ala
Takes place in: plastid stroma
Enzyme or catalyst: PDK_30s790671g002, cysteine desulfurase activity (EC 2.8.1.7)
Where:
  L-Cys = L-cysteine zwitterion
  L-Ala = L-alanine zwitterion

Genes (1): PDK_30s790671g002